Valine, leucine and isoleucine biosynthesis - Hydrogenophaga sp. SNF1
KEGG pathway hydr00290
Organism: Hydrogenophaga sp. SNF1 (Prokaryotes > Bacteria > Betaproteobacteria > Hydrogenophaga)
Derived from the reference map by orthology, which does not show that the pathway is active here.
Class: Metabolism > Amino acid metabolism

Valine/isoleucine biosynthesis, pyruvate => valine / 2-oxobutanoate => isoleucine (module M00019, complete in this genome):
1) Pyruvate => (S)-2-Acetolactate. (S)-2-Acetolactate + CO2 <=> 2 Pyruvate (R00226, EC 2.2.1.6). Catalysed by acetolactate synthase I/II/III large subunit: SOM08_03415, SOM08_05230, SOM08_10600, SOM08_11620, SOM08_12440, SOM08_20735; acetolactate synthase I/III small subunit: ilvN (SOM08_12445).
2) (S)-2-Acetolactate <=> 3-Hydroxy-3-methyl-2-oxobutanoic acid (R05071, EC 1.1.1.86). Catalysed by ketol-acid reductoisomerase: ilvC (SOM08_08010), ilvC (SOM08_12450).
3) 3-Hydroxy-3-methyl-2-oxobutanoic acid <=> (R)-2,3-Dihydroxy-3-methylbutanoate. (R)-2,3-Dihydroxy-3-methylbutanoate + NADP+ <=> 3-Hydroxy-3-methyl-2-oxobutanoic acid + NADPH + H+ (R04440, EC 1.1.1.86). Catalysed by ketol-acid reductoisomerase: ilvC.
  Alternative to steps 2-3: (S)-2-Acetolactate => (R)-2,3-Dihydroxy-3-methylbutanoate. (R)-2,3-Dihydroxy-3-methylbutanoate + NADP+ <=> (S)-2-Acetolactate + NADPH + H+ (R04439, EC 1.1.1.86). Catalysed by ketol-acid reductoisomerase: ilvC.
4) (R)-2,3-Dihydroxy-3-methylbutanoate => 3-Methyl-2-oxobutanoic acid. (R)-2,3-Dihydroxy-3-methylbutanoate <=> 3-Methyl-2-oxobutanoic acid + H2O (R04441, EC 4.2.1.9). Catalysed by dihydroxy-acid dehydratase: ilvD (SOM08_11025), ilvD (SOM08_12810).
5) 3-Methyl-2-oxobutanoic acid => L-Valine. L-Valine + 2-Oxoglutarate <=> 3-Methyl-2-oxobutanoic acid + L-Glutamate (R01214, EC 2.6.1.42). Catalysed by branched-chain amino acid aminotransferase: SOM08_01415.
6) New starting compound: 2-Oxobutanoate => (S)-2-Aceto-2-hydroxybutanoate. Pyruvate + 2-Oxobutanoate <=> (S)-2-Aceto-2-hydroxybutanoate + CO2 (R08648, EC 2.2.1.6). Catalysed by acetolactate synthase I/II/III large subunit: SOM08_03415, SOM08_05230, SOM08_10600, SOM08_11620, SOM08_12440, SOM08_20735; acetolactate synthase I/III small subunit: ilvN.
7) (S)-2-Aceto-2-hydroxybutanoate <=> (R)-3-Hydroxy-3-methyl-2-oxopentanoate (R05069, EC 1.1.1.86). Catalysed by ketol-acid reductoisomerase: ilvC.
8) (R)-3-Hydroxy-3-methyl-2-oxopentanoate <=> (R)-2,3-Dihydroxy-3-methylpentanoate. (R)-2,3-Dihydroxy-3-methylpentanoate + NADP+ <=> (R)-3-Hydroxy-3-methyl-2-oxopentanoate + NADPH + H+ (R05068, EC 1.1.1.86). Catalysed by ketol-acid reductoisomerase: ilvC.
9) (R)-2,3-Dihydroxy-3-methylpentanoate => (S)-3-Methyl-2-oxopentanoic acid. (R)-2,3-Dihydroxy-3-methylpentanoate <=> (S)-3-Methyl-2-oxopentanoic acid + H2O (R05070, EC 4.2.1.9). Catalysed by dihydroxy-acid dehydratase: ilvD.
10) (S)-3-Methyl-2-oxopentanoic acid => L-Isoleucine. L-Isoleucine + 2-Oxoglutarate <=> (S)-3-Methyl-2-oxopentanoic acid + L-Glutamate (R02199, EC 2.6.1.42). Catalysed by branched-chain amino acid aminotransferase: SOM08_01415.

Leucine biosynthesis, 2-oxoisovalerate => 2-oxoisocaproate (module M00432, complete in this genome):
1) 3-Methyl-2-oxobutanoic acid + Acetyl-CoA => alpha-Isopropylmalate. alpha-Isopropylmalate + CoA <=> Acetyl-CoA + 3-Methyl-2-oxobutanoic acid + H2O (R01213, EC 2.3.3.13). Catalysed by 2-isopropylmalate synthase: leuA (SOM08_12460), SOM08_12465.
2) alpha-Isopropylmalate <=> (2R,3S)-3-Isopropylmalate. alpha-Isopropylmalate <=> 2-Isopropylmaleate + H2O (R03968, EC 4.2.1.33). Catalysed by 3-isopropylmalate/(R)-2-methylmalate dehydratase large subunit: leuC (SOM08_16050); 3-isopropylmalate/(R)-2-methylmalate dehydratase small subunit: leuD (SOM08_16060). Then: (2R,3S)-3-Isopropylmalate <=> 2-Isopropylmaleate + H2O (R04001, EC 4.2.1.33). Catalysed by 3-isopropylmalate/(R)-2-methylmalate dehydratase large subunit: leuC; 3-isopropylmalate/(R)-2-methylmalate dehydratase small subunit: leuD.
3) (2R,3S)-3-Isopropylmalate => 4-Methyl-2-oxopentanoate. (2R,3S)-3-Isopropylmalate + NAD+ <=> (2S)-2-Isopropyl-3-oxosuccinate + NADH + H+ (R04426, EC 1.1.1.85). Catalysed by 3-isopropylmalate dehydrogenase: leuB (SOM08_16065). Then: 4-Methyl-2-oxopentanoate + CO2 <=> (2S)-2-Isopropyl-3-oxosuccinate (R01652). Non-enzymatic.

Isoleucine biosynthesis, pyruvate => 2-oxobutanoate (module M00535, partly present):
1) Pyruvate => (R)-2-Methylmalate. Reaction R07399. No gene is listed for this step.
2) (R)-2-Methylmalate => 2-Methylmaleate. (R)-2-Methylmalate <=> 2-Methylmaleate + H2O (R03896, EC 4.2.1.35). Catalysed by 3-isopropylmalate/(R)-2-methylmalate dehydratase large subunit: leuC; 3-isopropylmalate/(R)-2-methylmalate dehydratase small subunit: leuD.
3) 2-Methylmaleate => D-erythro-3-Methylmalate. 2-Methylmaleate + H2O <=> D-erythro-3-Methylmalate (R03898, EC 4.2.1.35). Catalysed by 3-isopropylmalate/(R)-2-methylmalate dehydratase large subunit: leuC; 3-isopropylmalate/(R)-2-methylmalate dehydratase small subunit: leuD.
4) D-erythro-3-Methylmalate => 2-Oxobutanoate. 2-Oxobutanoate + CO2 + NADH + H+ <=> D-erythro-3-Methylmalate + NAD+ (R00994, EC 1.1.1.85). Catalysed by 3-isopropylmalate dehydrogenase: leuB.

Further reactions:
  L-Threonine => 2-Oxobutanoate. L-Threonine <=> 2-Oxobutanoate + Ammonia (R00996, EC 4.3.1.19). Catalysed by threonine dehydratase: SOM08_00805, SOM08_02025, ilvA (SOM08_04200).
  3-Methyl-2-oxobutanoic acid <=> L-Valine. L-Valine + Pyruvate <=> 3-Methyl-2-oxobutanoic acid + L-Alanine (R01215, EC 2.6.1.66). Catalysed by alanine-synthesizing transaminase: SOM08_10540.
  L-Leucine <=> 4-Methyl-2-oxopentanoate. L-Leucine + 2-Oxoglutarate <=> 4-Methyl-2-oxopentanoate + L-Glutamate (R01090, EC 2.6.1.42). Catalysed by branched-chain amino acid aminotransferase: SOM08_01415.

Modules complete in this genome:
  Valine/isoleucine biosynthesis, pyruvate => valine / 2-oxobutanoate => isoleucine (M00019)
  Isoleucine biosynthesis, threonine => 2-oxobutanoate => isoleucine (M00570)
  Leucine biosynthesis, 2-oxoisovalerate => 2-oxoisocaproate (M00432)
